Cationic antimicrobial peptide (CAMP) resistance - Clostridioides difficile 630
KEGG pathway cdf01503
Organism: Clostridioides difficile 630 (Prokaryotes > Bacteria > Clostridia > Clostridioides)
The steps and any description are KEGG's general ones. This genome's genes are matched to them by orthology.
Class: Human Diseases > Drug resistance: antimicrobial

[Interactions and regulation (reference wiring, genes placed by orthology)]
  dltD binds dltB.
  dltC binds D-Alanine.

[Genes]
  CD630_27610: putative N-acetylmuramoyl-L-alanine amidase [K01448; EC 3.5.1.28]
  cwlD (CD630_01060): Germination-specific N-acetylmuramoyl-L-alanine amidase, Autolysin [K01448; EC 3.5.1.28]
  cwp6 (CD630_27840): putative N-acetylmuramoyl-L-alanine amidase,autolysin cwp6 [K01448; EC 3.5.1.28]
  CD630_07840: putative N-acetylmuramoyl-L-alanine amidase [K01448; EC 3.5.1.28]
  CD630_18980: putative phage-related cell wall hydrolase (endolysin) [K01448; EC 3.5.1.28]
  CD630_09720: putative phage-related cell wall hydrolase (endolysin) [K01448; EC 3.5.1.28]
  CD630_28940: putative cell wall hydrolase/autolysin [K01448; EC 3.5.1.28]
  dltA (CD630_28530): D-alanine--poly(phosphoribitol) ligase subunit 1 [K03367; EC 6.1.1.13]
  dltB (CD630_28520): D-alanyl transferase DltB, MBOAT family [K03739]
  dltC (CD630_28510): D-alanine--poly(phosphoribitol) ligase subunit 2 (D-alanyl carrier protein) (DCP) [K14188; EC 6.1.1.13]
  dltD (CD630_28540): putative D-alanine transferase DltD [K03740]
